Pentose phosphate pathway - Oligella urethralis
KEGG pathway our00030
Organism: Oligella urethralis (Prokaryotes > Bacteria > Betaproteobacteria > Oligella)
Projected from a reference pathway through KEGG orthologs, so not all of it need apply to this organism.
Class: Metabolism > Carbohydrate metabolism

Pentose phosphate pathway, non-oxidative phase, fructose-6P => ribose-5P (module M00007, complete in this genome):
(1) D-Fructose 6-phosphate + D-Glyceraldehyde 3-phosphate <=> D-Erythrose 4-phosphate + D-Xylulose 5-phosphate (R01067, EC 2.2.1.1). Catalysed by transketolase: tkt (CEQ07_02665), CEQ07_05340, CEQ07_05345.
(2) D-Erythrose 4-phosphate + D-Fructose 6-phosphate <=> Sedoheptulose 7-phosphate + D-Glyceraldehyde 3-phosphate. Sedoheptulose 7-phosphate + D-Glyceraldehyde 3-phosphate <=> D-Erythrose 4-phosphate + D-Fructose 6-phosphate (R08575, EC 2.2.1.2). Catalysed by transaldolase: tal (CEQ07_03220).
(3) Sedoheptulose 7-phosphate + D-Glyceraldehyde 3-phosphate <=> D-Ribose 5-phosphate + D-Xylulose 5-phosphate (R01641, EC 2.2.1.1). Catalysed by transketolase: tkt, CEQ07_05340, CEQ07_05345.
(4) D-Xylulose 5-phosphate <=> D-Ribulose 5-phosphate. D-Ribulose 5-phosphate <=> D-Xylulose 5-phosphate (R01529, EC 5.1.3.1). Catalysed by ribulose-phosphate 3-epimerase: CEQ07_00535.
(5) D-Ribulose 5-phosphate <=> D-Ribose 5-phosphate. D-Ribose 5-phosphate <=> D-Ribulose 5-phosphate (R01056, EC 5.3.1.6). Catalysed by ribose 5-phosphate isomerase A: CEQ07_07370.

Pentose phosphate pathway (Pentose phosphate cycle) (module M00004, partly present):
(1) beta-D-Glucose 6-phosphate => D-Glucono-1,5-lactone 6-phosphate. Reaction R02736 or R10907. No gene is listed for this step.
(2) D-Glucono-1,5-lactone 6-phosphate => 6-Phospho-D-gluconate. Reaction R02035. No gene is listed for this step.
(3) 6-Phospho-D-gluconate => D-Ribulose 5-phosphate. Reaction R01528 or R10221. No gene is listed for this step.
(4) D-Ribulose 5-phosphate <=> D-Xylulose 5-phosphate. Reaction R01529 (CEQ07_00535), as in step 4 of module M00007.
(5) From the product of step 3: D-Ribulose 5-phosphate <=> D-Ribose 5-phosphate. Reaction R01056 (CEQ07_07370), as in step 5 of module M00007.
(6) D-Ribose 5-phosphate + D-Xylulose 5-phosphate <=> Sedoheptulose 7-phosphate + D-Glyceraldehyde 3-phosphate. Reaction R01641 (tkt, CEQ07_05340, CEQ07_05345), as in step 3 of module M00007.
(7) Sedoheptulose 7-phosphate + D-Glyceraldehyde 3-phosphate <=> D-Erythrose 4-phosphate + D-Fructose 6-phosphate. Reaction R08575 (tal), as in step 2 of module M00007.
(8) D-Erythrose 4-phosphate + D-Xylulose 5-phosphate <=> D-Fructose 6-phosphate + D-Glyceraldehyde 3-phosphate. Reaction R01067 (tkt, CEQ07_05340, CEQ07_05345), as in step 1 of module M00007.
(9) D-Fructose 6-phosphate <=> alpha-D-Glucose 6-phosphate. alpha-D-Glucose 6-phosphate <=> D-Fructose 6-phosphate (R13199, EC 5.3.1.9). Catalysed by glucose-6-phosphate isomerase: CEQ07_00430.
(10) alpha-D-Glucose 6-phosphate <=> beta-D-Glucose 6-phosphate (R02739, EC 5.3.1.9). Catalysed by glucose-6-phosphate isomerase: CEQ07_00430.

Further reactions:
* D-Fructose 1,6-bisphosphate <=> D-Glyceraldehyde 3-phosphate. D-Fructose 1,6-bisphosphate <=> Glycerone phosphate + D-Glyceraldehyde 3-phosphate (R01068, EC 4.1.2.13). Catalysed by fructose-bisphosphate aldolase, class II: CEQ07_09045.
* D-Ribose 5-phosphate <=> 5-Phospho-alpha-D-ribose 1-diphosphate. ATP + D-Ribose 5-phosphate <=> AMP + 5-Phospho-alpha-D-ribose 1-diphosphate (R01049, EC 2.7.6.1). Catalysed by ribose-phosphate pyrophosphokinase: CEQ07_09670.
* D-Fructose 1,6-bisphosphate => D-Fructose 6-phosphate. D-Fructose 1,6-bisphosphate + H2O <=> D-Fructose 6-phosphate + Orthophosphate (R00762, EC 3.1.3.11). Catalysed by fructose-1,6-bisphosphatase I: CEQ07_03415.
* alpha-D-Glucose 6-phosphate <=> beta-D-Fructose 6-phosphate (R02740, EC 5.3.1.9). Catalysed by glucose-6-phosphate isomerase: CEQ07_00430.
* D-Gluconic acid => 2-Keto-D-gluconic acid. D-Gluconic acid + FAD <=> 2-Keto-D-gluconic acid + FADH2 (R01741, EC 1.1.99.3). Catalysed by gluconate 2-dehydrogenase alpha chain: CEQ07_03270; gluconate 2-dehydrogenase gamma chain: CEQ07_03275.
* alpha-D-Ribose 1-phosphate <=> D-Ribose 5-phosphate (R01057, EC 5.4.2.2). Catalysed by phosphomannomutase / phosphoglucomutase: CEQ07_09705.

Modules complete in this genome:
* PRPP biosynthesis, ribose-5P => PRPP (M00005)
* Pentose phosphate pathway, non-oxidative phase, fructose-6P => ribose-5P (M00007)
